Glycolysis / Gluconeogenesis - Triticum urartu (red wild einkorn wheat)
KEGG pathway tua00010
Organism: Triticum urartu (red wild einkorn wheat) (Eukaryotes > Plants > Monocots > Grass family)
Derived from the reference map by orthology, which does not show that the pathway is active here.
Class: Metabolism > Carbohydrate metabolism

Glycolysis (Embden-Meyerhof pathway), glucose => pyruvate (module M00001, complete in this genome)
Step 1: alpha-D-Glucose => alpha-D-Glucose 6-phosphate. ATP + alpha-D-Glucose <=> ADP + alpha-D-Glucose 6-phosphate (R01786, EC 2.7.1.1). Catalysed by hexokinase: 125526483, HXK3 (125534671), 125534808, 125542912, 125544639, 125544728, 125544733, 125546071, 125551654.
Step 2: alpha-D-Glucose 6-phosphate <=> D-Fructose 6-phosphate (R13199, EC 5.3.1.9). Catalysed by glucose-6-phosphate isomerase: PGI1 (125509611), 125544371.
Step 3: D-Fructose 6-phosphate => D-Fructose 1,6-bisphosphate. ATP + D-Fructose 6-phosphate <=> ADP + D-Fructose 1,6-bisphosphate (R00756, EC 2.7.1.11). Catalysed by 6-phosphofructokinase 1: 125509461, 125519733, 125525536, 125526987, PFK2 (125538693), 125543181, 125544655, 125551271.
Step 4: D-Fructose 1,6-bisphosphate <=> Glycerone phosphate + D-Glyceraldehyde 3-phosphate (R01068, EC 4.1.2.13). Catalysed by fructose-bisphosphate aldolase, class I: 125517954, 125525313, 125542329, 125545476, 125545478, 125550941.
Step 5: Glycerone phosphate <=> D-Glyceraldehyde 3-phosphate. D-Glyceraldehyde 3-phosphate <=> Glycerone phosphate (R01015, EC 5.3.1.1). Catalysed by triosephosphate isomerase (TIM): TIM (125510140), 125532423, 125542652, 125548812.
Step 6: D-Glyceraldehyde 3-phosphate <=> 3-Phospho-D-glyceroyl phosphate. D-Glyceraldehyde 3-phosphate + Orthophosphate + NAD+ <=> 3-Phospho-D-glyceroyl phosphate + NADH + H+ (R01061, EC 1.2.1.12). Catalysed by glyceraldehyde 3-phosphate dehydrogenase (phosphorylating): 125513701, 125517338, 125519855, 125520835, 125546571, 125556094.
Step 7: 3-Phospho-D-glyceroyl phosphate <=> 3-Phospho-D-glycerate. ATP + 3-Phospho-D-glycerate <=> ADP + 3-Phospho-D-glyceroyl phosphate (R01512, EC 2.7.2.3). Catalysed by phosphoglycerate kinase: 125506027, 125517439, 125522523, 125522773, 125522814.
Step 8: 3-Phospho-D-glycerate <=> 2-Phospho-D-glycerate. 2-Phospho-D-glycerate <=> 3-Phospho-D-glycerate (R01518, EC 5.4.2.11, 5.4.2.12). Catalysed by 2,3-bisphosphoglycerate-dependent phosphoglycerate mutase: 125553566; 2,3-bisphosphoglycerate-independent phosphoglycerate mutase: 125527049, 125545145, 125551751, 125551754; 2,3-bisphosphoglycerate-dependent phosphoglycerate mutase: 125513908.
Step 9: 2-Phospho-D-glycerate <=> Phosphoenolpyruvate. 2-Phospho-D-glycerate <=> Phosphoenolpyruvate + H2O (R00658, EC 4.2.1.11). Catalysed by enolase 1/2/3: 125506936, 125506942, ENO1 (125509174), 125520339, ENOC (125552178), 125552222.
Step 10: Phosphoenolpyruvate => Pyruvate. ATP + Pyruvate <=> ADP + Phosphoenolpyruvate (R00200, EC 2.7.1.40). Catalysed by pyruvate kinase: PKP3 (125513345), LOC125528466 (125528466), PKP-ALPHA (125537037), LOC125540317 (125540317), LOC125543671 (125543671), PKP-BETA1 (125544293), LOC125550257 (125550257), LOC125550866 (125550866), LOC125553820 (125553820), 125553867.

Gluconeogenesis, oxaloacetate => fructose-6P (module M00003, complete in this genome)
Step 1: Oxaloacetate => Phosphoenolpyruvate. ATP + Oxaloacetate <=> ADP + Phosphoenolpyruvate + CO2 (R00341, EC 4.1.1.49). Catalysed by phosphoenolpyruvate carboxykinase (ATP): PCK1 (125552250).
Step 2: Phosphoenolpyruvate <=> 2-Phospho-D-glycerate. Reaction R00658 (125506936, 125506942, ENO1, 125520339, ENOC, 125552222), as in step 9 of module M00001.
Step 3: 2-Phospho-D-glycerate <=> 3-Phospho-D-glycerate. Reaction R01518 (125553566, 125527049, 125545145, 125551751, 125551754, 125513908), as in step 8 of module M00001.
Step 4: 3-Phospho-D-glycerate <=> 3-Phospho-D-glyceroyl phosphate. Reaction R01512 (125506027, 125517439, 125522523, 125522773, 125522814), as in step 7 of module M00001.
Step 5: 3-Phospho-D-glyceroyl phosphate <=> D-Glyceraldehyde 3-phosphate. Reaction R01061 (125513701, 125517338, 125519855, 125520835, 125546571, 125556094), as in step 6 of module M00001.
Step 6: D-Glyceraldehyde 3-phosphate <=> Glycerone phosphate. Reaction R01015 (TIM, 125532423, 125542652, 125548812), as in step 5 of module M00001.
Step 7: Glycerone phosphate + D-Glyceraldehyde 3-phosphate <=> D-Fructose 1,6-bisphosphate. Reaction R01068 (125517954, 125525313, 125542329, 125545476, 125545478, 125550941), as in step 4 of module M00001.
Step 8: D-Fructose 1,6-bisphosphate => D-Fructose 6-phosphate. D-Fructose 1,6-bisphosphate + H2O <=> D-Fructose 6-phosphate + Orthophosphate (R00762, EC 3.1.3.11). Catalysed by fructose-1,6-bisphosphatase I: 125519761, 125519910, 125521619, 125545368, HCEF1 (125552239).

Pyruvate oxidation, pyruvate => acetyl-CoA (module M00307, complete in this genome)
Step 1: Pyruvate + Thiamin diphosphate => 2-(alpha-Hydroxyethyl)thiamine diphosphate. Pyruvate + Thiamin diphosphate <=> 2-(alpha-Hydroxyethyl)thiamine diphosphate + CO2 (R00014, EC 1.2.4.1, 4.1.1.1). Catalysed by pyruvate dehydrogenase E1 component subunit alpha: 125514661, 125523132, 125534992; pyruvate dehydrogenase E1 component subunit beta: 125507651, 125509981, 125510514, 125519983, 125524992; pyruvate decarboxylase: 125540910, 125542877, 125546664, 125547968, 125552069.
Step 2: 2-(alpha-Hydroxyethyl)thiamine diphosphate + Enzyme N6-(lipoyl)lysine <=> [Dihydrolipoyllysine-residue acetyltransferase] S-acetyldihydrolipoyllysine + Thiamin diphosphate (R03270, EC 1.2.4.1). Catalysed by pyruvate dehydrogenase E1 component subunit alpha: 125514661, 125523132, 125534992; pyruvate dehydrogenase E1 component subunit beta: 125507651, 125509981, 125510514, 125519983, 125524992.
Step 3: [Dihydrolipoyllysine-residue acetyltransferase] S-acetyldihydrolipoyllysine <=> Acetyl-CoA + Enzyme N6-(dihydrolipoyl)lysine. Acetyl-CoA + Enzyme N6-(dihydrolipoyl)lysine <=> CoA + [Dihydrolipoyllysine-residue acetyltransferase] S-acetyldihydrolipoyllysine (R02569, EC 2.3.1.12). Catalysed by pyruvate dehydrogenase E2 component (dihydrolipoyllysine-residue acetyltransferase): EMB3003 (125508390), 125509279, 125511164, 125513274, LTA3 (125518934), 125523022, 125530031, 125530999.
Alternative to steps 1-3: Pyruvate => Acetyl-CoA. Pyruvate + CoA + NAD+ <=> Acetyl-CoA + CO2 + NADH + H+ (R00209, EC 1.2.1.104). Catalysed by pyruvate dehydrogenase E1 component subunit alpha: 125514661, 125523132, 125534992; pyruvate dehydrogenase E1 component subunit beta: 125507651, 125509981, 125510514, 125519983, 125524992; dihydrolipoyl dehydrogenase: 125546125, 125550834, 125551018, 125551083; pyruvate dehydrogenase E2 component (dihydrolipoyllysine-residue acetyltransferase): EMB3003, 125509279, 125511164, 125513274, LTA3, 125523022, 125530031, 125530999.
Step 4: Enzyme N6-(dihydrolipoyl)lysine <=> Enzyme N6-(lipoyl)lysine. Enzyme N6-(dihydrolipoyl)lysine + NAD+ <=> Enzyme N6-(lipoyl)lysine + NADH + H+ (R07618, EC 1.8.1.4). Catalysed by dihydrolipoyl dehydrogenase: 125546125, 125550834, 125551018, 125551083.

Further reactions
alpha-D-Glucose <=> beta-D-Glucose (R01602, EC 5.1.3.3). Catalysed by aldose 1-epimerase: 125519540, 125523746, 125533608, 125533609, 125533610, 125536377, 125538665, 125538666, 125538668, 125538669, 125538670, 125538672, 125548940.
beta-D-Glucose => beta-D-Glucose 6-phosphate. ATP + beta-D-Glucose <=> ADP + beta-D-Glucose 6-phosphate (R01600, EC 2.7.1.1). Catalysed by hexokinase: 125526483, HXK3, 125534808, 125542912, 125544639, 125544728, 125544733, 125546071, 125551654.
alpha-D-Glucose 6-phosphate <=> beta-D-Glucose 6-phosphate (R02739, EC 5.1.3.15, 5.3.1.9). Catalysed by glucose-6-phosphate 1-epimerase: 125509097, 125517201, 125528984, 125529884, 125539583; glucose-6-phosphate isomerase: PGI1, 125544371.
alpha-D-Glucose 6-phosphate <=> beta-D-Fructose 6-phosphate (R02740, EC 5.3.1.9). Catalysed by glucose-6-phosphate isomerase: PGI1, 125544371.
D-Fructose 6-phosphate <=> D-Fructose 1,6-bisphosphate. Diphosphate + D-Fructose 6-phosphate <=> Orthophosphate + D-Fructose 1,6-bisphosphate (R00764, EC 2.7.1.90). Catalysed by diphosphate-dependent phosphofructokinase: 125508008, 125521467, 125527654, 125529318.
D-Glyceraldehyde 3-phosphate => 3-Phospho-D-glycerate. D-Glyceraldehyde 3-phosphate + NADP+ + H2O <=> 3-Phospho-D-glycerate + NADPH + H+ (R01058, EC 1.2.1.9). Catalysed by glyceraldehyde-3-phosphate dehydrogenase (NADP+): ALDH11A3 (125529267).
2,3-Bisphospho-D-glycerate => 2-Phospho-D-glycerate. 2,3-Bisphospho-D-glycerate + H2O <=> 2-Phospho-D-glycerate + Orthophosphate (R09532, EC 3.1.3.80). Catalysed by multiple inositol-polyphosphate phosphatase / 2,3-bisphosphoglycerate 3-phosphatase: LOC147973500 (147973500).
Pyruvate <=> Phosphoenolpyruvate. ATP + Pyruvate + Orthophosphate <=> AMP + Phosphoenolpyruvate + Diphosphate (R00206, EC 2.7.9.1). Catalysed by pyruvate, orthophosphate dikinase: 125517347, 125517362.
Acetate => Acetyl-CoA. ATP + Acetate + CoA <=> AMP + Diphosphate + Acetyl-CoA (R00235, EC 6.2.1.1). Catalysed by acetyl-CoA synthetase: LOC125515440 (125515440), 125529917, LOC125537987 (125537987); acetate/butyrate---CoA ligase: 125551919, 125551920.
2-(alpha-Hydroxyethyl)thiamine diphosphate => Acetaldehyde. Acetaldehyde + Thiamin diphosphate <=> 2-(alpha-Hydroxyethyl)thiamine diphosphate (R00755, EC 4.1.1.1). Catalysed by pyruvate decarboxylase: 125540910, 125542877, 125546664, 125547968, 125552069.
Acetaldehyde <=> Acetate. Acetaldehyde + NAD+ + H2O <=> Acetate + NADH + H+ (R00710, EC 1.2.1.3). Catalysed by aldehyde dehydrogenase (NAD+): 125508521, 125513904, 125513907, 125514471, 125525423, ALDH22A1 (125535556), 125539218, 125550836, 125550837; aldehyde dehydrogenase family 7 member A1: ALDH7B4 (125509339).
(S)-Lactate <=> Pyruvate. (S)-Lactate + NAD+ <=> Pyruvate + NADH + H+ (R00703, EC 1.1.1.27). Catalysed by L-lactate dehydrogenase: 125515003, 125525267, 125525529, 125540852, 125552496.
Ethanol <=> Acetaldehyde. Ethanol + NADP+ <=> Acetaldehyde + NADPH + H+ (R00746, EC 1.1.1.2). Catalysed by alcohol dehydrogenase (NADP+): 125520447, 125520464, 125520474, 125520482, 125520491, 125520499, 125520507, 125520742, 125520743, 125521432, 125526964, 125528874, 125529254, 125542853, 125545277, 125545279, 125545979.
Ethanol <=> Acetaldehyde. Ethanol + NAD+ <=> Acetaldehyde + NADH + H+ (R00754, EC 1.1.1.1). Catalysed by alcohol dehydrogenase: 125513669, 125544884; S-(hydroxymethyl)glutathione dehydrogenase / alcohol dehydrogenase: 125515382, 125515405, HOT5 (125515412), 125541243, 125541244; alcohol dehydrogenase class-P: 125513669, 125544884, 125509129, 125527269, 125531215, 125538035, 125550871, 125550872, 125550873.
D-Glucose 1-phosphate <=> alpha-D-Glucose 6-phosphate (R00959, EC 5.4.2.2). Catalysed by phosphoglucomutase: LOC125531227 (125531227).

Modules complete in this genome
Glycolysis, core module involving three-carbon compounds (M00002)
Gluconeogenesis, oxaloacetate => fructose-6P (M00003)
Glycolysis (Embden-Meyerhof pathway), glucose => pyruvate (M00001)
Pyruvate oxidation, pyruvate => acetyl-CoA (M00307)
